Pathway: Peroxisome - Jatrophihabitans sp. GAS493
KEGG pathway jat04146
Organism: Jatrophihabitans sp. GAS493 (Prokaryotes > Bacteria > Actinomycetota > Jatrophihabitans)
Derived from the reference map by orthology, which does not show that the pathway is active here.
Only part of this genome's gene assignments is listed here.
Class: Cellular Processes > Transport and catabolism

Peroxisomes are essential organelles that play a key role in redox signalling and lipid homeostasis. They contribute to many crucial metabolic processes such as fatty acid oxidation, biosynthesis of ether lipids and free radical detoxification. The biogenesis of peroxisomes starts with the early peroxins PEX3, PEX16 and PEX19 and proceeds via several steps. The import of membrane proteins into peroxisomes needs PEX19 for recognition, targeting and insertion via docking at PEX3. Matrix proteins in the cytosol are recognized by peroxisomal targeting signals (PTS) and transported to the docking complex at the peroxisomal membrane. Peroxisomes' deficiencies lead to severe and often fatal inherited peroxisomal disorders (PD). PDs are usually classified in two groups. The first group is disorders of peroxisome biogenesis which include Zellweger syndrome, and the second group is single peroxisomal enzyme deficiencies.

## Genes
* SAMN05892883_1409: isocitrate dehydrogenase (NADP) [K00031; EC 1.1.1.42]
